Organism: Oryza sativa Japonica Group
Source: MapMan bin assignment (MapMan store resource 541)

Genes assigned to this bin (1):
- LOC4325750 (protein IRON-RELATED TRANSCRIPTION FACTOR 2)

MapMan bin: Nutrient uptake > transition metal homeostasis > regulation > bHLH-Ib-class transcriptional regulator of copper/iron homeostasis
Identifier: 25.4.2.6
Parent bin: Nutrient uptake > transition metal homeostasis > regulation
